A KEGG organism pathway
Organism: Clostridium perfringens ATCC 13124 (Prokaryotes > Bacteria > Clostridia > Clostridium)
Derived from the reference map by orthology, which does not show that the pathway is active here.

Reaction sequence 1 (genes listed for only part of it)
1. Phosphoenolpyruvate + D-Erythrose 4-phosphate => 2-Dehydro-3-deoxy-D-arabino-heptonate 7-phosphate. Phosphoenolpyruvate + D-Erythrose 4-phosphate + H2O <=> 2-Dehydro-3-deoxy-D-arabino-heptonate 7-phosphate + Orthophosphate (R01826, EC 2.5.1.54). Catalysed by 3-deoxy-7-phosphoheptulonate synthase: aroF (CPF_0687).
2. 2-Dehydro-3-deoxy-D-arabino-heptonate 7-phosphate => 3-Dehydroquinate. 2-Dehydro-3-deoxy-D-arabino-heptonate 7-phosphate <=> 3-Dehydroquinate + Orthophosphate (R03083, EC 4.2.3.4). Catalysed by 3-dehydroquinate synthase: aroB (CPF_0688).
3. 3-Dehydroquinate <=> 3-Dehydroshikimate. 3-Dehydroquinate <=> 3-Dehydroshikimate + H2O (R03084, EC 4.2.1.10). Catalysed by 3-dehydroquinate dehydratase II: aroQ (CPF_0695).
4. 3-Dehydroshikimate <=> Shikimate. Reaction R02413. No gene is listed for this step.
5. Shikimate => Shikimate 3-phosphate. ATP + Shikimate <=> ADP + Shikimate 3-phosphate (R02412, EC 2.7.1.71). Catalysed by shikimate kinase: aroK (CPF_0694).
6. Shikimate 3-phosphate <=> 5-O-(1-Carboxyvinyl)-3-phosphoshikimate. Phosphoenolpyruvate + Shikimate 3-phosphate <=> Orthophosphate + 5-O-(1-Carboxyvinyl)-3-phosphoshikimate (R03460, EC 2.5.1.19). Catalysed by 3-phosphoshikimate 1-carboxyvinyltransferase: aroA (CPF_0689).
7. 5-O-(1-Carboxyvinyl)-3-phosphoshikimate => Chorismate. 5-O-(1-Carboxyvinyl)-3-phosphoshikimate <=> Chorismate + Orthophosphate (R01714, EC 4.2.3.5). Catalysed by chorismate synthase: aroC (CPF_0690).

Further reactions
- Chorismate <=> Prephenate (R01715, EC 5.4.99.5). Catalysed by chorismate mutase: CPF_0691; chorismate mutase: CPF_1668.
- Phenylpyruvate <=> L-Phenylalanine. L-Phenylalanine + 2-Oxoglutarate <=> Phenylpyruvate + L-Glutamate (R00694, EC 2.6.1.1). Catalysed by aspartate aminotransferase: aspB (CPF_1924).
- 3-(4-Hydroxyphenyl)pyruvate <=> L-Tyrosine. L-Tyrosine + 2-Oxoglutarate <=> 3-(4-Hydroxyphenyl)pyruvate + L-Glutamate (R00734, EC 2.6.1.1). Catalysed by aspartate aminotransferase: aspB.

This pathway is Phenylalanine, tyrosine and tryptophan biosynthesis - Clostridium perfringens ATCC 13124.
KEGG pathway cpf00400
Class: Metabolism > Amino acid metabolism
